MapMan bin: signalling > receptor kinases > RKF3 like;protein > postranslational modification > kinase > receptor like cytoplasmatic kinase VII;protein > postranslational modification > kinase > receptor like cytoplasmatic kinase VI;protein > postranslational modification > kinase;protein > postranslational modification
Species: Chlamydomonas reinhardtii
Database: MapMan bin assignment (MapMan 3, JGI v5.5)
Parent bin: signalling > receptor kinases > RKF3 like;protein > postranslational modification > kinase > receptor like cytoplasmatic kinase VII;protein > postranslational modification > kinase > receptor like cytoplasmatic kinase VI;protein > postranslational modification > kinase;protein

Genes assigned to this bin (1):
- CHLRE_12g545950v5 (uncharacterized protein)
